Glycine and Serine Metabolism in Kocuria flava HO 9041
Subsystem of EMBL GEMs Kocuria flava HO 9041, a genome-scale metabolic model of Kocuria flava HO 9041. It holds 8 reactions and 10 genes.
The model file names no subsystems; reactions are grouped by the subsystem or pathway that their identifiers have in BiGG, VMH, KEGG or MetaCyc, so a group may be only a fragment of its pathway.

1. Glycerate kinase, EC 2.7.1.31
   ATP + (R)-Glycerate => D-Glycerate 2-phosphate + ADP + H+  (cytosol)
   Genes: WP_058858756.1

2. Phosphoglycerate dehydrogenase, EC 1.1.1.95
   3-Phospho-D-glycerate + Nicotinamide adenine dinucleotide => 3-Phosphohydroxypyruvate + H+ + Nicotinamide adenine dinucleotide - reduced  (cytosol)
   Genes: WP_058858001.1

3. Phosphoserine transaminase, EC 2.6.1.52
   3-Phosphohydroxypyruvate + L-Glutamate => 2-Oxoglutarate + O-Phospho-L-serine  (cytosol)
   Genes: WP_058858191.1

4. Phosphoserine phosphatase (L-serine), EC 3.1.3.3
   H2O + O-Phospho-L-serine => Phosphate + L-Serine  (cytosol)
   Genes: WP_058858156.1 or WP_058858694.1

5. Glycine hydroxymethyltransferase, reversible, EC 2.1.2.1
   L-Serine + 5,6,7,8-Tetrahydrofolate <=> Glycine + H2O + 5,10-Methylenetetrahydrofolate  (cytosol)
   Genes: WP_058857170.1 or WP_058858240.1

6. Glycine C-acetyltransferase, EC 2.3.1.37
   Acetyl-CoA + Glycine <=> L-2-Amino-3-oxobutanoate + Coenzyme A  (cytosol)

7. L-serine deaminase, EC 4.3.1.19
   L-Serine => Ammonium + Pyruvate  (cytosol)
   Genes: WP_058857171.1 or WP_058857687.1 or WP_083529302.1

8. D-serine deaminase, EC 4.3.1.18
   D-Serine => Ammonium + Pyruvate  (cytosol)
   Genes: WP_058857171.1

Genes: WP_058857170.1, WP_058858240.1, WP_058858756.1, WP_058858001.1, WP_058858191.1, WP_058858156.1, WP_058858694.1, WP_058857171.1, WP_058857687.1, WP_083529302.1